Amino acid metabolism > biosynthesis > serine family > glycine > serine hydroxymethyltransferase (SHM)
Allium sativum, MapMan bin assignment (PLAZA 5.0)

Identifier: 4.1.4.3.1
Parent bin: Amino acid metabolism > biosynthesis > serine family > glycine

Genes assigned to this bin (3):
- Asa4G03443
- Asa8G04569
- Asa4G05280
